Organism: Gemmatimonas aurantiaca T-27. Proteins placed by automatic annotation (unreviewed entries).

Member: 3-deoxy-8-phosphooctulonate synthase (EC 2.5.1.55). Genes: kdsA (GAU_1623, C1A8V5)
  D-arabinose 5-phosphate + phosphoenolpyruvate + H2O = 3-deoxy-alpha-D-manno-2-octulosonate-8-phosphate + phosphate [RHEA:14053]

Pathway: lipopolysaccharide biosynthesis (bacterial outer membrane biogenesis) in Gemmatimonas aurantiaca T-27.
